Organism: Schizosaccharomyces japonicus yFS275. Proteins placed by automatic annotation (unreviewed entries).

Sub-pathway: myo-inositol from D-glucose 6-phosphate
Step 2 of 2: inositol-phosphate phosphatase (EC 3.1.3.25). Genes: SJAG_03739 (B6K2U1)
  a myo-inositol phosphate + H2O = myo-inositol + phosphate [RHEA:24056]

Pathway: myo-inositol biosynthesis (polyol metabolism) in Schizosaccharomyces japonicus yFS275.
